Mannose type O-glycan biosynthesis - Beutenbergia cavernae
KEGG pathway bcv00515
Organism: Beutenbergia cavernae (Prokaryotes > Bacteria > Actinomycetota > Beutenbergia)
Genes are placed on KEGG's reference pathway by orthology. The organism may not use every step.
Class: Metabolism > Glycan biosynthesis and metabolism

Biosynthesis of mammalian O-mannosyl glycans is initiated by the transfer of mannose from mannose-P-Dol to serine or threonine residue, followed by extensions with N-acetylglucosamine (GlcNAc) and galactose (Gal) to generate core M1, M2 and M3 glycans. Core M1 and M2 glycans can then be further attached by fucose residues, sialic acid terminals and sulfatded glucuroinc acid terminals. Core M3 glycan is involved in the synthesis of alpha-dystroglycan, a heavily glycosylated protein found in muscle and brain tissues. Core M3 glycan contains a tandem repeat of ribitol 5-phosphate (Rbo5P) and -alpha3-GlcA-beta3-Xyl- repeating structures. Defects of genes encoding core glycans and modified core M3 glycans are associated with various congenital diseases, such as muscular dystrophies caused by reduced O-mannosylation of alpha-dystroglycan in skeletal muscles.

[Reactions]
- Dolichyl phosphate D-mannose + [Protein]-L-serine => (Man)1 (Ser/Thr)1. Dolichyl phosphate D-mannose + [Protein]-L-serine <=> Dolichyl phosphate + G13027 (R07620, EC 2.4.1.109). Catalysed by dolichyl-phosphate-mannose-protein mannosyltransferase: Bcav_0950.

[Compounds on the reference map, across all species]
CTP; CDP-ribitol; D-Ribitol 5-phosphate; [Protein]-L-serine; Dolichyl phosphate D-mannose; (GlcNAc)1 (Man)1 (Ser/Thr)1; (Man)1 (Ser/Thr)1; (GlcNAc)2 (Man)1 (Ser/Thr)1; (Gal)1 (GlcA)1 (GlcNAc)1 (Man)1 (Ser/Thr)1; (Gal)2 (GlcA)1 (GlcNAc)2 (Man)1 (Ser/Thr)1; O-Mannose core M1; (Gal)1 (GlcNAc)1 (Man)1 (Neu5Ac)1 (Ser/Thr)1; O-Mannose core M2; (GlcNAc)1 (Man)1 (Ser/Thr)1; (Gal)1 (GlcA)1 (GlcNAc)1 (Man)1 (S)1 (Ser/Thr)1; (Gal)2 (GlcA)1 (GlcNAc)2 (Man)1 (S)1 (Ser/Thr)1; (Gal)2 (GlcNAc)2 (Man)1 (Neu5Ac)2 (Ser/Thr)1; O-mannose core M3; Phospho-core M3; (GalNAc)1 (GlcNAc)1 (Man)1 (Rib-ol)1 (P)2 (Ser/Thr)1; (GalNAc)1 (GlcNAc)1 (Man)1 (Rib-ol)2 (P)3 (Ser/Thr)1; (GalNAc)1 (GlcNAc)1 (Man)1 (Rib-ol)2 (Xyl)1 (P)3 (Ser/Thr)1; (GalNAc)1 (GlcA)1 (GlcNAc)1 (Man)1 (Rib-ol)2 (Xyl)1 (P)3 (Ser/Thr)1; (GalNAc)1 (GlcA)1 (GlcNAc)1 (Man)1 (Rib-ol)2 (Xyl)2 (P)3 (Ser/Thr)1; (GalNAc)1 (GlcA)2 (GlcNAc)1 (Man)1 (Rib-ol)2 (Xyl)2 (P)3 (Ser/Thr)1; (GalNAc)1 (GlcA)2 (GlcNAc)1 (Man)1 (Rib-ol)2 (Xyl)2 (*)1 (P)3 (Ser/Thr)1; (Gal)1 (GlcNAc)1 (LFuc)1 (Man)1 (Ser/Thr)1
